L-lysine biosynthesis via DAP pathway in Acetobacteroides hydrogenigenes

Class: Amino-acid biosynthesis. Proteins placed by automatic annotation (unreviewed entries).

Sub-pathway: (S)-tetrahydrodipicolinate from L-aspartate
Step 1 of 4: aspartate kinase (EC 2.7.2.4). Genes: CLV25_1163 (A0A4R2E5Z5), CLV25_10350 (A0A4R2EPU8)
  L-aspartate + ATP = 4-phospho-L-aspartate + ADP [RHEA:23776]
Step 1 of 4: aspartate kinase (EC 2.7.2.4); homoserine dehydrogenase (EC 1.1.1.3). Genes: CLV25_10136 (A0A4R2EW01)
  L-aspartate + ATP = 4-phospho-L-aspartate + ADP [RHEA:23776]
  L-homoserine + NAD(+) = L-aspartate 4-semialdehyde + NADH + H(+) [RHEA:15757]
  L-homoserine + NADP(+) = L-aspartate 4-semialdehyde + NADPH + H(+) [RHEA:15761]
Step 2 of 4: aspartate-semialdehyde dehydrogenase (EC 1.2.1.11). Genes: asd (CLV25_101509, A0A4R2EZ96)
  L-aspartate 4-semialdehyde + phosphate + NADP(+) = 4-phospho-L-aspartate + NADPH + H(+) [RHEA:24284]
Step 3 of 4: 4-hydroxy-tetrahydrodipicolinate synthase (EC 4.3.3.7). Genes: dapA (CLV25_11747, A0A4V6NLT7)
  L-aspartate 4-semialdehyde + pyruvate = (2S,4S)-4-hydroxy-2,3,4,5-tetrahydrodipicolinate + H2O + H(+) [RHEA:34171]
Step 4 of 4: 4-hydroxy-tetrahydrodipicolinate reductase (EC 1.17.1.8). Genes: dapB (CLV25_10824, A0A4R2EHJ5)
  (S)-2,3,4,5-tetrahydrodipicolinate + NAD(+) + H2O = (2S,4S)-4-hydroxy-2,3,4,5-tetrahydrodipicolinate + NADH + H(+) [RHEA:35323]
  (S)-2,3,4,5-tetrahydrodipicolinate + NADP(+) + H2O = (2S,4S)-4-hydroxy-2,3,4,5-tetrahydrodipicolinate + NADPH + H(+) [RHEA:35331]

Sub-pathway: DL-2,6-diaminopimelate from LL-2,6-diaminopimelate
Step 1 of 1: diaminopimelate epimerase (EC 5.1.1.7). Genes: dapF (CLV25_10165, A0A4R2EY57)
  (2S,6S)-2,6-diaminopimelate = meso-2,6-diaminopimelate [RHEA:15393]

Sub-pathway: L-lysine from DL-2,6-diaminopimelate
Step 1 of 1: diaminopimelate decarboxylase (EC 4.1.1.20). Genes: lysA (CLV25_10349, A0A4R2EUQ3)
  meso-2,6-diaminopimelate + H(+) = L-lysine + CO2 [RHEA:15101]
